AGORA2 Lactobacillus gasseri ERR2221406: Arginine and proline metabolism
Organism: Lactobacillus gasseri ERR2221406
4 reactions and 3 genes.
Reactions are grouped by the subsystem they have in other AGORA2 strains.

1. 5-deoxyadenosine nuclosidase (5DOAN)
   5-Deoxyadenosine + H2O → 5-deoxyribose + Adenine  (cytoplasm)

2. Adenosylmethionine Decarboxylase (ADMDC), EC 4.1.1.50
   S-Adenosyl-L-methionine + H+ → S-Adenosylmethioninamine + CO2  (cytoplasm)

3. L-Erythro-4-Hydroxyglutamate:2-Oxoglutarate Aminotransferase (EHGLAT), EC 2.6.1.1
   2-Oxoglutarate + erythro-4-hydroxy-L-glutamate(1-) → 4-hydroxy-2-oxoglutarate(2-) + L-glutamate  (cytoplasm)
   Genes: ERR2221406.contigs.RAST.CDS.1780 or ERR2221406.contigs.RAST.CDS.1779

4. methylthioadenosine nucleosidase (MTAN), EC 3.2.2.16
   5-Methylthioadenosine + H2O → 5-Methylthio-D-ribose + Adenine  (cytoplasm)
   Genes: ERR2221406.contigs.RAST.CDS.1709 and ERR2221406.contigs.RAST.CDS.1709

Genes: ERR2221406.contigs.RAST.CDS.1780, ERR2221406.contigs.RAST.CDS.1779, ERR2221406.contigs.RAST.CDS.1709